Organism: Altererythrobacter epoxidivorans CGMCC 1.7731, genome GCF_001281485.1 (Alphaproteobacteria); 33 of 33 orthologous groups of one pathway present.

- RplA, Ribosomal protein L1 (COG0081): AMC99_RS10655 (WP_061926389.1, 230 aa)
- RplB, Ribosomal protein L2 (COG0090): AMC99_RS07530 (WP_061924918.1, 278 aa)
- RplC, Ribosomal protein L3 (COG0087): AMC99_RS07545 (WP_061927819.1, 287 aa)
- RplD, Ribosomal protein L4 (COG0088): AMC99_RS07540 (WP_061924924.1, 207 aa)
- RplE, Ribosomal protein L5 (COG0094): AMC99_RS07485 (WP_061924888.1, 192 aa)
- RplF, Ribosomal protein L6P/L9E (COG0097): AMC99_RS07470 (WP_061924880.1, 177 aa)
- RplI, Ribosomal protein L9 (COG0359): AMC99_RS06800 (WP_061924531.1, 208 aa)
- RplJ, Ribosomal protein L10 (COG0244): AMC99_RS13660 (WP_061927415.1, 171 aa)
- RplK, Ribosomal protein L11 (COG0080): AMC99_RS10660 (WP_061926391.1, 143 aa)
- RplL, Ribosomal protein L7/L12 (COG0222): AMC99_RS13655 (WP_061927413.1, 125 aa), AMC99_RS14130 (WP_061924785.1, 112 aa)
- RplM, Ribosomal protein L13 (COG0102): AMC99_RS12250 (WP_061926933.1, 159 aa)
- RplN, Ribosomal protein L14 (COG0093): AMC99_RS07495 (WP_061924894.1, 122 aa)
- RplO, Ribosomal protein L15 (COG0200): AMC99_RS07445 (WP_061924867.1, 174 aa)
- RplP, Ribosomal protein L16/L10AE (COG0197): AMC99_RS07510 (WP_061924907.1, 144 aa)
- RplQ, Ribosomal protein L17 (COG0203): AMC99_RS07410 (WP_061924850.1, 141 aa)
- RplR, Ribosomal protein L18 (COG0256): AMC99_RS07465 (WP_061924876.1, 114 aa)
- RplS, Ribosomal protein L19 (COG0335): AMC99_RS06890 (WP_061924589.1, 123 aa)
- RplT, Ribosomal protein L20 (COG0292): AMC99_RS13145 (WP_061927220.1, 119 aa)
- RplU, Ribosomal protein L21 (COG0261): AMC99_RS02835 (WP_061922521.1, 159 aa)
- RplV, Ribosomal protein L22 (COG0091): AMC99_RS07520 (WP_061924913.1, 125 aa)
- RplW, Ribosomal protein L23 (COG0089): AMC99_RS07535 (WP_061924921.1, 102 aa)
- RplX, Ribosomal protein L24 (COG0198): AMC99_RS07490 (WP_061924891.1, 106 aa)
- RplY, Ribosomal protein L25 (general stress protein Ctc) (COG1825): AMC99_RS05375 (WP_061923794.1, 228 aa)
- RpmA, Ribosomal protein L27 (COG0211): AMC99_RS02840 (WP_061922524.1, 89 aa)
- RpmB, Ribosomal protein L28 (COG0227): AMC99_RS12080 (WP_061926874.1, 95 aa)
- RpmC, Ribosomal protein L29 (COG0255): AMC99_RS07505 (WP_061924903.1, 72 aa)
- RpmD, Ribosomal protein L30/L7E (COG1841): AMC99_RS07455 (WP_061924873.1, 61 aa)
- RpmE, Ribosomal protein L31 (COG0254): AMC99_RS03390 (WP_061922796.1, 74 aa)
- RpmF, Ribosomal protein L32 (COG0333): AMC99_RS13860 (WP_083440120.1, 59 aa)
- RpmG, Ribosomal protein L33 (COG0267): AMC99_RS11445 (WP_061926670.1, 55 aa)
- RpmH, Ribosomal protein L34 (COG0230): AMC99_RS13815 (WP_067678623.1, 44 aa)
- RpmI, Ribosomal protein L35 (COG0291): AMC99_RS13140 (WP_061927218.1, 67 aa)
- RpmJ, Ribosomal protein L36 (COG0257): AMC99_RS01035 (WP_007165381.1, 41 aa)

Pathway or system: Ribosome 50S subunit.
